# Cell cycle organisation > mitosis and meiosis > meiotic recombination > DNA strand exchange > DMC1-recruitment protein (BRCA2)

Organism: Cardamine hirsuta
Source: MapMan bin assignment (PLAZA 5.0)

Genes assigned to this bin (1):
- CARHR211980

Identifier: 13.3.5.4.2
Parent bin: Cell cycle organisation > mitosis and meiosis > meiotic recombination > DNA strand exchange
